Organism: Phaseolus vulgaris
Source: PlantRegMap
Method: promoter motif matches that lie in conserved elements or pass the FunTFBS conservation filter

Targets with a functional binding site (FunTFBS) (55):
Phvul.004G043700 Phvul.007G279300 Phvul.003G262300 Phvul.002G294500 Phvul.003G224200 Phvul.011G170800 Phvul.007G079400 Phvul.005G124500 Phvul.002G084900 Phvul.008G087600 Phvul.002G143300 Phvul.005G179000 Phvul.009G257900 Phvul.003G027900 Phvul.006G199500 Phvul.001G267400 Phvul.006G119400 Phvul.004G157400 Phvul.011G120900 Phvul.006G033500 Phvul.006G096800 Phvul.007G222400 Phvul.001G134400 Phvul.006G219400 Phvul.010G016200
Phvul.006G064500 Phvul.004G017500 Phvul.005G045300 Phvul.006G094600 Phvul.002G128100 Phvul.006G126200 Phvul.009G030500 Phvul.006G186200 Phvul.001G019000 Phvul.005G138300 Phvul.010G085400 Phvul.011G023700 Phvul.001G083300 Phvul.004G157500 Phvul.008G261200 Phvul.003G273400 Phvul.010G085000 Phvul.001G139500 Phvul.010G021300 Phvul.002G007700 Phvul.006G060700 Phvul.007G262800 Phvul.004G174800 Phvul.008G152500 Phvul.011G076800
Phvul.008G118600 Phvul.008G257700 Phvul.002G049900 Phvul.011G177600 Phvul.009G239100

Targets with a motif in a conserved element (195):
Phvul.008G227700 Phvul.001G262100 Phvul.007G014700 Phvul.002G319800 Phvul.009G137900 Phvul.010G050900 Phvul.007G008300 Phvul.005G001500 Phvul.007G002300 Phvul.006G119900 Phvul.006G058800 Phvul.002G074900 Phvul.009G048600 Phvul.001G038800 Phvul.002G035100 Phvul.001G025000 Phvul.008G264800 Phvul.005G107100 Phvul.008G137500 Phvul.007G134500 Phvul.007G210700 Phvul.007G041900 Phvul.001G108100 Phvul.007G258100 Phvul.007G008600
Phvul.003G176500 Phvul.002G263300 Phvul.003G262600 Phvul.009G069400 Phvul.001G142900 Phvul.011G129700 Phvul.009G263100 Phvul.009G143400 Phvul.002G270600 Phvul.011G012500 Phvul.007G199300 Phvul.002G299100 Phvul.001G172100 Phvul.002G031800 Phvul.009G055500 Phvul.011G001500 Phvul.002G004400 Phvul.002G010700 Phvul.003G162700 Phvul.011G099000 Phvul.008G017300 Phvul.011G073300 Phvul.006G170900 Phvul.001G190700 Phvul.003G116100
Phvul.011G120600 Phvul.008G061000 Phvul.002G092100 Phvul.001G047200 Phvul.008G219100 Phvul.011G035200 Phvul.001G264100 Phvul.008G008700 Phvul.009G025200 Phvul.007G190700 Phvul.008G201300 Phvul.002G109500 Phvul.010G130800 Phvul.005G027500 Phvul.002G164500 Phvul.009G041500 Phvul.009G009500 Phvul.003G189600 Phvul.003G225000 Phvul.003G243600 Phvul.001G190300 Phvul.003G248500 Phvul.007G065100 Phvul.007G279800 Phvul.011G038000
Phvul.007G015200 Phvul.001G224300 Phvul.001G262500 Phvul.003G194400 Phvul.007G157500 Phvul.002G120200 Phvul.001G262000 Phvul.005G024000 Phvul.001G192400 Phvul.004G064700 Phvul.003G043300 Phvul.003G025100 Phvul.010G082500 Phvul.007G125200 Phvul.003G067300 Phvul.009G081500 Phvul.008G284800 Phvul.003G113200 Phvul.009G150100 Phvul.011G091700 Phvul.001G156700 Phvul.002G305400 Phvul.001G082400 Phvul.002G052900 Phvul.003G016100
Phvul.010G158800 Phvul.002G324400 Phvul.007G204200 Phvul.002G046600 Phvul.002G203800 Phvul.003G017200 Phvul.002G242500 Phvul.010G072100 Phvul.001G194700 Phvul.002G246500 Phvul.008G007800 Phvul.005G083600 Phvul.009G034500 Phvul.001G039000 Phvul.008G290000 Phvul.006G120800 Phvul.008G255700 Phvul.008G201000 Phvul.001G153900 Phvul.007G091900 Phvul.006G164100 Phvul.002G280500 Phvul.008G234300 Phvul.002G155300 Phvul.005G035400
Phvul.004G131500 Phvul.001G103900 Phvul.007G179700 Phvul.002G116700 Phvul.007G266100 Phvul.009G021700 Phvul.001G205400 Phvul.008G004700 Phvul.003G273900 Phvul.005G164600 Phvul.008G291600 Phvul.002G203000 Phvul.009G213200 Phvul.002G137000 Phvul.006G042700 Phvul.002G072000 Phvul.010G087900 Phvul.001G205000 Phvul.002G114800 Phvul.010G094400 Phvul.008G203400 Phvul.007G215300 Phvul.007G175200 Phvul.003G020000 Phvul.010G138500
Phvul.002G046800 Phvul.007G199800 Phvul.011G006000 Phvul.006G167500 Phvul.008G061300 Phvul.009G143800 Phvul.003G187800 Phvul.008G278600 Phvul.005G008600 Phvul.005G100000 Phvul.002G272900 Phvul.002G232000 Phvul.002G031900 Phvul.003G260800 Phvul.007G107100 Phvul.007G199200 Phvul.002G322800 Phvul.011G091800 Phvul.002G011200 Phvul.002G277000 Phvul.002G073500 Phvul.009G073700 Phvul.003G207700 Phvul.002G273000 Phvul.003G089800
Phvul.011G007100 Phvul.006G171000 Phvul.005G082700 Phvul.010G123100 Phvul.007G146300 Phvul.002G268200 Phvul.003G291400 Phvul.002G186200 Phvul.006G170000 Phvul.002G245300 Phvul.004G143500 Phvul.002G059500 Phvul.001G216700 Phvul.007G017700 Phvul.010G053600 Phvul.011G069100 Phvul.007G101400 Phvul.002G207900 Phvul.003G180700 Phvul.001G221300

Regulon: Phvul.005G095000 targets
